One subsystem of EMBL GEMs Acidipropionibacterium thoenii DSM 20276, a genome-scale metabolic model of Acidipropionibacterium thoenii DSM 20276: 20 reactions and 20 genes.
The model file names no subsystems; reactions are grouped by the subsystem or pathway that their identifiers have in BiGG, VMH, KEGG or MetaCyc, so a group may be only a fragment of its pathway.

1. 3-deoxy-D-arabino-heptulosonate 7-phosphate synthetase, EC 2.5.1.54
   D-Erythrose 4-phosphate + H2O + Phosphoenolpyruvate → 2-Dehydro-3-deoxy-D-arabino-heptonate 7-phosphate + Phosphate  (cytosol)
   Genes: WP_036925749.1

2. 3-dehydroquinate synthase, EC 4.2.3.4
   2-Dehydro-3-deoxy-D-arabino-heptonate 7-phosphate → 3-Dehydroquinate + Phosphate  (cytosol)
   Genes: WP_027586909.1

3. 3-dehydroquinate dehydratase, irreversible, EC 4.2.1.10
   3-Dehydroquinate → 3-Dehydroshikimate + H2O  (cytosol)
   Genes: WP_027586477.1 or WP_051232956.1

4. Shikimate dehydrogenase, EC 1.1.1.282
   3-Dehydroshikimate + H+ + NADPH ⇌ NADP+ + Shikimate  (cytosol)
   Genes: WP_027586906.1

5. Shikimate kinase, EC 2.7.1.71
   ATP + Shikimate → ADP + H+ + Shikimate 5-phosphate  (cytosol)
   Genes: WP_027586908.1

6. 3-phosphoshikimate 1-carboxyvinyltransferase, EC 2.5.1.19
   Phosphoenolpyruvate + Shikimate 5-phosphate ⇌ 5-O-(1-Carboxyvinyl)-3-phosphoshikimate + Phosphate  (cytosol)
   Genes: WP_051232403.1 or WP_084648333.1

7. Chorismate synthase, EC 4.2.3.5
   5-O-(1-Carboxyvinyl)-3-phosphoshikimate → Chorismate + Phosphate  (cytosol)
   Genes: WP_027586907.1

8. Anthranilate synthase, EC 4.1.3.27
   Chorismate + L-Glutamine → Anthranilate + L-Glutamate + H+ + Pyruvate  (cytosol)
   Genes: WP_027586988.1 or WP_051232381.1

9. Anthranilate phosphoribosyltransferase, EC 2.4.2.18
   Anthranilate + 5-Phospho-alpha-D-ribose 1-diphosphate → Diphosphate + N-(5-Phospho-D-ribosyl)anthranilate  (cytosol)
   Genes: WP_027586988.1 or WP_027588179.1

10. Phosphoribosylanthranilate isomerase (irreversible), EC 5.3.1.24
   N-(5-Phospho-D-ribosyl)anthranilate → 1-(2-Carboxyphenylamino)-1-deoxy-D-ribulose 5-phosphate  (cytosol)
   Genes: WP_027586876.1

11. Indole-3-glycerol-phosphate synthase, EC 4.1.1.48
   1-(2-Carboxyphenylamino)-1-deoxy-D-ribulose 5-phosphate + H+ → C'-(3-Indolyl)-glycerol 3-phosphate + CO2 + H2O  (cytosol)
   Genes: WP_051232383.1

12. Tryptophan synthase (indoleglycerol phosphate), EC 4.2.1.20
   C'-(3-Indolyl)-glycerol 3-phosphate + L-Serine → Glyceraldehyde 3-phosphate + H2O + L-Tryptophan  (cytosol)
   Genes: WP_027586868.1 and WP_051232385.1

13. Tryptophan synthase (indoleglycerol phosphate), EC 4.2.1.20
   C'-(3-Indolyl)-glycerol 3-phosphate → Glyceraldehyde 3-phosphate + Indole  (cytosol)
   Genes: WP_027586868.1 and WP_051232385.1

14. Tryptophan synthase (indole), EC 4.2.1.20
   Indole + L-Serine → H2O + L-Tryptophan  (cytosol)
   Genes: WP_027586868.1 and WP_051232385.1

15. Phenylalanine transaminase, EC 2.6.1.9
   2-Oxoglutarate + L-Phenylalanine ⇌ L-Glutamate + Phenylpyruvate  (cytosol)
   Genes: WP_027588121.1 or WP_071162118.1

16. Tyrosine transaminase, EC 2.6.1.1, 2.6.1.5, 2.6.1.57
   2-Oxoglutarate + L-Tyrosine ⇌ 3-(4-Hydroxyphenyl)pyruvate + L-Glutamate  (cytosol)
   Genes: WP_027588121.1 or WP_071162118.1

17. Chorismate mutase, EC 5.4.99.5
   Chorismate → Prephenate  (cytosol)
   Genes: WP_027587921.1

18. Prephenate dehydrogenase, EC 1.3.1.12
   NAD+ + Prephenate → 3-(4-Hydroxyphenyl)pyruvate + CO2 + NADH  (cytosol)
   Genes: WP_027587921.1 or WP_051232403.1

19. Prephenate dehydratase, EC 4.2.1.91
   H+ + Prephenate → CO2 + H2O + Phenylpyruvate  (cytosol)
   Genes: WP_027587021.1

20. Indole 3 pyruvate decarboxylase, EC 4.1.1.74
   H+ + Indolepyruvate ⇌ CO2 + Indole 3 acetaldehyde  (cytosol)

Genes: WP_027586988.1, WP_027588179.1, WP_051232381.1, WP_027587921.1, WP_027586907.1, WP_036925749.1, WP_027586909.1, WP_027586477.1, WP_051232956.1, WP_051232383.1, WP_027588121.1, WP_071162118.1, WP_051232403.1, WP_027587021.1, WP_027586876.1, WP_084648333.1, WP_027586906.1, WP_027586908.1, WP_027586868.1, WP_051232385.1

Subsystem: Tyrosine, Tryptophan, and Phenylalanine Metabolism